Organism: Methylotenera mobilis JLW8. Proteins placed by automatic annotation (unreviewed entries).

Member: purine-nucleoside phosphorylase (EC 2.4.2.1). Genes: Mmol_1175 (C6WVY2)
  a purine D-ribonucleoside + phosphate = a purine nucleobase + alpha-D-ribose 1-phosphate [RHEA:19805]

Pathway: purine nucleoside salvage (purine metabolism) in Methylotenera mobilis JLW8.
